# Cell cycle organisation > cell cycle control > cyclin-dependent regulation > cyclin activities > cyclin (CYCT)

Organism: Erigeron canadensis
Source: MapMan bin assignment (PLAZA 5.0)

Genes assigned to this bin (4):
- ECA240G3325
- ECA240G3474
- ECA246G3467
- ECA246G5101

Identifier: 13.1.1.1.9
Parent bin: Cell cycle organisation > cell cycle control > cyclin-dependent regulation > cyclin activities
